# Biosynthesis of siderophore group nonribosomal peptides - Mycolicibacterium mucogenicum
KEGG pathway mmuc01053
Organism: Mycolicibacterium mucogenicum (Prokaryotes > Bacteria > Actinomycetota > Mycolicibacterium)
Genes are placed on KEGG's reference pathway by orthology. The organism may not use every step.
Only part of this genome's gene assignments is listed here.
Class: Metabolism > Metabolism of terpenoids and polyketides

[Genes]
* mbtD (C1S78_008510): mycobactin polyketide synthetase MbtD [K04791]
* mbtG (C1S78_008525): mycobactin lysine-N-oxygenase [K04793]
